L-proline biosynthesis in Roseimaritima multifibrata

Class: Amino-acid biosynthesis. Proteins placed by automatic annotation (unreviewed entries).

Sub-pathway: L-glutamate 5-semialdehyde from L-glutamate
Step 1 of 2: glutamate 5-kinase (EC 2.7.2.11). Genes: proB (FF011L_00160, A0A517M918)
  L-glutamate + ATP = L-glutamyl 5-phosphate + ADP [RHEA:14877]
Step 2 of 2: glutamate-5-semialdehyde dehydrogenase (EC 1.2.1.41). Genes: proA (FF011L_13870, A0A517MCM2)
  L-glutamate 5-semialdehyde + phosphate + NADP(+) = L-glutamyl 5-phosphate + NADPH + H(+) [RHEA:19541]

Sub-pathway: L-proline from L-glutamate 5-semialdehyde
Step 1 of 1: pyrroline-5-carboxylate reductase (EC 1.5.1.2). Genes: proC (FF011L_43060, A0A517MKU2)
  L-proline + NADP(+) = (S)-1-pyrroline-5-carboxylate + NADPH + 2 H(+) [RHEA:14109]
  L-proline + NAD(+) = (S)-1-pyrroline-5-carboxylate + NADH + 2 H(+) [RHEA:14105]
